Lipid IV(A) biosynthesis in Ectopseudomonas oleovorans

Class: Glycolipid biosynthesis. Proteins placed by automatic annotation (unreviewed entries).

Sub-pathway: lipid IV(A) from (3R)-3-hydroxytetradecanoyl-[acyl-carrier-protein] and UDP-N-acetyl-alpha-D-glucosamine
Step 1 of 6: acyl-[acyl-carrier-protein]--UDP-N-acetylglucosamine O-acyltransferase (EC 2.3.1.129). Genes: lpxA (DBO86_11905, A0A2T5PME5)
  a (3R)-hydroxyacyl-[ACP] + UDP-N-acetyl-alpha-D-glucosamine = a UDP-3-O-[(3R)-3-hydroxyacyl]-N-acetyl-alpha-D-glucosamine + holo-[ACP] [RHEA:67812]
Step 2 of 6: UDP-3-O-acyl-N-acetylglucosamine deacetylase (EC 3.5.1.108). Genes: lpxC (DBO86_09565, A0A2T5PNR4)
  a UDP-3-O-[(3R)-3-hydroxyacyl]-N-acetyl-alpha-D-glucosamine + H2O = a UDP-3-O-[(3R)-3-hydroxyacyl]-alpha-D-glucosamine + acetate [RHEA:67816]
Step 4 of 6: UDP-2,3-diacylglucosamine diphosphatase (EC 3.6.1.54). Genes: lpxH (DBO86_15135, A0A2T5PKK6)
  UDP-2-N,3-O-bis[(3R)-3-hydroxytetradecanoyl]-alpha-D-glucosamine + H2O = 2-N,3-O-bis[(3R)-3-hydroxytetradecanoyl]-alpha-D-glucosaminyl 1-phosphate + UMP + 2 H(+) [RHEA:25213]
Step 6 of 6: tetraacyldisaccharide 4'-kinase (EC 2.7.1.130). Genes: lpxK (DBO86_07420, A0A2T5PPQ9)
  a lipid A disaccharide + ATP = a lipid IVA + ADP + H(+) [RHEA:67840]
